Organism: Rattus norvegicus (translated from human by orthology)

Regulation collected from pathway and interaction resources:
- [this gene product] acts on [this gene product] [Baccin2019, BioGRID, Cellinker, DIP, HINT, HPRD, IntAct, Lit-BM-17, connectomeDB2020; PMID 17823505, 9845526, 32589946, 22902367, 22927415, 21982860, 22547693, 23758976, 28515320, 10617658, 11544254]
- A0A8I6APZ5 acts on [this gene product] [Baccin2019, CellCall, CellChatDB, CellPhoneDB, DIP, HINT, HPRD, IntAct, KEGG, Lit-BM-17, Wang, connectomeDB2020; PMID 17823505, 23027581, 11544254, 22902367, 21982860, 23758976, 33961781, 12011057, 26186194]
- A6K5P0 acts on [this gene product] [Baccin2019, CellPhoneDB, HINT, HPRD, Lit-BM-17, connectomeDB2020; PMID 15039383, 24440149, 30759143, 12913096, 21982860, 15536144, 15607800]
- Tigit acts on [this gene product] [CellPhoneDB, HINT, IntAct, Lit-BM-17, connectomeDB2020; PMID 1313846, 19815499, 24987108, 21982860, 27978489, 28515320]
- Cd96 (T-cell surface protein tactile) acts on [this gene product] [Baccin2019; PMID 29721390]
- Src (Proto-oncogene tyrosine-protein kinase Src) acts on [this gene product] [SIGNOR, phosphoELM; PMID 10962558]
- Signalling regulators without a cited paper, each acts on [this gene product]: Vtn [EMBRACE]
- Creb1 (Cyclic AMP-responsive element-binding protein 1) induces transcription of [this gene product] [ExTRI, NTNU.Curated, Pavlidis2021; PMID 16250013]
- Jun (Transcription factor Jun) induces transcription of [this gene product] [ExTRI, NTNU.Curated, Pavlidis2021; PMID 16250013]
- Sp1 (Transcription factor Sp1) induces transcription of [this gene product] [Pavlidis2021, ReMap, DoRothEA confidence D; PMID 16250013]
- Sp3 induces transcription of [this gene product] [Pavlidis2021; PMID 16250013]
- Binding partners, no direction known: A6HSQ5 [HINT, HPRD; PMID 15811349, 33961781]; Atp5mf [HPRD, SPIKE; PMID 16169070]; Mdfi [HPRD, HuRI, IntAct, SPIKE; PMID 16189514, 25416956, 16713569]

Target: A0A0G2KA71
Identifier: A0A0G2KA71